Organism: Arabidopsis thaliana
Source: MapMan bin assignment (Mercator4 X4, Ensembl Plants 39)

Genes assigned to this bin (2):
- TY1 (thioredoxin Y1)
- ty2 (thioredoxin Y2)

MapMan bin: Redox homeostasis > chloroplast redox homeostasis > Y-type thioredoxin
Identifier: 10.5.8
Parent bin: Redox homeostasis > chloroplast redox homeostasis
